MapMan bin: Carbohydrate metabolism > starch metabolism > biosynthesis > starch synthase activities
Species: Glycine max
Database: MapMan bin assignment (MapMan store resource 533)
Identifier: 3.2.2.4
Parent bin: Carbohydrate metabolism > starch metabolism > biosynthesis
Child terms with annotated genes: Carbohydrate metabolism > starch metabolism > biosynthesis > starch synthase activities > starch synthase (SSI) (2); Carbohydrate metabolism > starch metabolism > biosynthesis > starch synthase activities > starch synthase (SSII) (2); Carbohydrate metabolism > starch metabolism > biosynthesis > starch synthase activities > starch synthase (SSIII) (3); Carbohydrate metabolism > starch metabolism > biosynthesis > starch synthase activities > starch synthase (SSIV) (2); Carbohydrate metabolism > starch metabolism > biosynthesis > starch synthase activities > starch synthase (SS5) (1); Carbohydrate metabolism > starch metabolism > biosynthesis > starch synthase activities > granule-bound starch (amylose) synthase (4); Carbohydrate metabolism > starch metabolism > biosynthesis > starch synthase activities > scaffold protein of amylose biosynthesis (2)

Carbohydrate metabolism > starch metabolism > biosynthesis > starch synthase activities > starch synthase (SSI) (2):
LOC100807354 LOC100814548

Carbohydrate metabolism > starch metabolism > biosynthesis > starch synthase activities > starch synthase (SSII) (2):
LOC100301883 LOC100301884

Carbohydrate metabolism > starch metabolism > biosynthesis > starch synthase activities > starch synthase (SSIII) (3):
LOC100801729, LOC100790973, LOC100797872

Carbohydrate metabolism > starch metabolism > biosynthesis > starch synthase activities > starch synthase (SSIV) (2):
LOC100804775, LOC100788308

Carbohydrate metabolism > starch metabolism > biosynthesis > starch synthase activities > starch synthase (SS5) (1):
LOC100776823

Carbohydrate metabolism > starch metabolism > biosynthesis > starch synthase activities > granule-bound starch (amylose) synthase (4):
- LOC100037476 (granule-bound starch synthase)
- LOC100817424 (granule-bound starch synthase 1, chloroplastic/amyloplastic)
- GBSSIa (granule bound starch synthase Ia)
- LOC100787590 (granule-bound starch synthase 1, chloroplastic/amyloplastic)

Carbohydrate metabolism > starch metabolism > biosynthesis > starch synthase activities > scaffold protein of amylose biosynthesis (2):
- LOC100795997 (protein PTST, chloroplastic)
- LOC100806282 (protein PTST, chloroplastic-like)
